Pathway: Apoptosis - multiple species - Etheostoma cragini (Arkansas darter)
KEGG pathway ecra04215
Organism: Etheostoma cragini (Arkansas darter) (Eukaryotes > Animals > Fishes > other Teleostei)
The steps and any description are KEGG's general ones. This genome's genes are matched to them by orthology.
Class: Cellular Processes > Cell growth and death

Interactions and regulation (reference wiring, genes placed by orthology):
* Key: -> activation, -| inhibition, => induced expression, =| repressed expression, --- binding, -+- dissociation, ..> indirect effect, -/- lost interaction, ... state change.
* tnfrsf1a/si:ch211-112c15.8 -> fadd
* fadd -> casp10/casp8/117954806 [CASP8]
* casp10/casp8/117954806 [CASP8] -> casp7/117959744 [CASP7]
* bida/117960734 [BCL2L11] -| bcl2b/bcl2l1/117943312 [BCL2L1]
* bcl2b/bcl2l1/117943312 [BCL2L1] -| zgc:153993/117957911 [BAX]/117958554 [BAX]
* 117936052 [HTRA2] -| birc2 group (birc2, xiap, birc5a, birc5b)
* birc2 group -| casp9; casp7/117959744 [CASP7]; casp3a/117951380 [CASP3]
* casp9 -> casp7/117959744 [CASP7]; casp3a/117951380 [CASP3]
* septin4b/septin4a -| birc2 group
* 117953301 [CYC]/117960327 [CYC] -> apaf1
* apaf1 -> casp9
* mapk8b group (mapk8b, mapk9, mapk10, mapk8a) -> apaf1 (indirect effect)
* birc7 -| casp7/117959744 [CASP7]
* ngfrb/nradd/ngfra -> fadd

Genes:
* apaf1 (117938437): apoptotic protease-activating factor 1 isoform X1 [K02084]
* zgc:153993 (117942138): apoptosis regulator BAX [K02159]
* 117957911: apoptosis regulator BAX-like isoform X1 [K02159]
* 117958554: apoptosis regulator BAX-like [K02159]
* bcl2b (117953749): apoptosis regulator Bcl-2 [K02161]
* 117951380: caspase-3-like isoform X1 [K02187; EC 3.4.22.56]
* casp3a (117960699): caspase-3a [K02187; EC 3.4.22.56]
* fadd (117942648): FAS-associated death domain protein [K02373]
* boka (117950283): Bcl-2-related ovarian killer protein [K02561]
* bokb (117953851): Bcl-2-related ovarian killer protein [K02561]
* ngfrb (117937308): nerve growth factor receptor b [K02583]
* nradd (117946570): death domain-containing membrane protein NRADD [K02583]
* ngfra (117957931): tumor necrosis factor receptor superfamily member 16 [K02583]
* tnfrsf1a (117946254): tumor necrosis factor receptor superfamily member 1A isoform X1 [K03158]
* si:ch211-112c15.8 (117947296): tumor necrosis factor receptor superfamily member 1A [K03158]
* casp7 (117936824): caspase-7 isoform X1 [K04397; EC 3.4.22.60]
* 117959744: uncharacterized protein LOC117959744 [K04397; EC 3.4.22.60]
* casp10 (117953418): caspase-8 isoform X1 [K04398; EC 3.4.22.61]
* casp8 (117954805): caspase-8 [K04398; EC 3.4.22.61]
* 117954806: caspase-8-like [K04398; EC 3.4.22.61]
* casp9 (117948337): caspase-9 isoform X1 [K04399; EC 3.4.22.62]
* mapk8b (117936667): mitogen-activated protein kinase 8 isoform X1 [K04440; EC 2.7.11.24]
* mapk9 (117952085): mitogen-activated protein kinase 9 [K04440; EC 2.7.11.24]
* mapk10 (117959822): mitogen-activated protein kinase 10 isoform X1 [K04440; EC 2.7.11.24]
* mapk8a (117960867): mitogen-activated protein kinase 8 isoform X1 [K04440; EC 2.7.11.24]
* 117943312: bcl-2-like protein 1 [K04570]
* bcl2l1 (117947404): bcl-2-like protein 1 [K04570]
* xiap (117952036): E3 ubiquitin-protein ligase XIAP [K04725; EC 2.3.2.27]
* bida (117949058): BH3 interacting domain death agonist [K04726]
* becn1 (117936822): beclin [K08334]
* 117936052: serine protease HTRA2, mitochondrial-like isoform X1 [K08669; EC 3.4.21.108]
* birc5a (117937202): baculoviral IAP repeat-containing protein 5 [K08731]
* birc5b (117947803): baculoviral IAP repeat-containing protein 5 [K08731]
* 117953301: cytochrome c-like [K08738]
* 117960327: cytochrome c [K08738]
* birc6 (117960771): baculoviral IAP repeat-containing protein 6 isoform X1 [K10586; EC 2.3.2.23]
* birc2 (117955162): baculoviral IAP repeat-containing protein 2 [K16060]
* birc7 (117947477): baculoviral IAP repeat-containing protein 7/8 [K16061]
* 117960734: Bcl-2-like protein 11 [K16341]
* septin4b (117941892): septin 4 [K16943]
* septin4a (117956108): septin 4 [K16943]
